Propanoyl-CoA degradation in Cyprinodon variegatus

Class: Metabolic intermediate metabolism. Proteins placed by automatic annotation (unreviewed entries).

Sub-pathway: succinyl-CoA from propanoyl-CoA
Step 1 of 3: propionyl-CoA carboxylase (EC 6.4.1.3). Genes: ENSCVAG00000010430.1 (A0A3Q2E016)
  propanoyl-CoA + hydrogencarbonate + ATP = (S)-methylmalonyl-CoA + ADP + phosphate + H(+) [RHEA:23720]
  butanoyl-CoA + hydrogencarbonate + ATP = (2S)-ethylmalonyl-CoA + ADP + phosphate + H(+) [RHEA:59520]
